# Lipopolysaccharide biosynthesis - Aeoliella fuhlenseeensis SH292
KEGG pathway aek00540
Organism: Aeoliella fuhlenseeensis SH292
The steps and any description are KEGG's general ones. This genome's genes are matched to them by orthology.
Only part of this genome's gene assignments is listed here.
Class: Metabolism > Glycan biosynthesis and metabolism

[Reactions]
UDP-2,3-bis(3-hydroxytetradecanoyl)glucosamine + Lipid X => Lipid A disaccharide. UDP-2,3-bis(3-hydroxytetradecanoyl)glucosamine + Lipid X <=> UDP + Lipid A disaccharide (R04606, EC 2.4.1.182). Catalysed by lipid-A-disaccharide synthase: lpxB (SH292x_000808).
